One subsystem of EMBL GEMs Saccharomonospora xinjiangensis XJ 54, a genome-scale metabolic model of Saccharomonospora xinjiangensis XJ 54: 9 reactions and 6 genes.
The model file names no subsystems; reactions are grouped by the subsystem or pathway that their identifiers have in BiGG, VMH, KEGG or MetaCyc, so a group may be only a fragment of its pathway.

reaction | equation | compartment | EC | gene rule | PMID
Alpha amylase | Starch -> Dextrin | extracellular space | 3.2.1.1 | WP_006237860.1 | -
Aldehyde dehydrogenase  propanal  NAD | H2O + Nicotinamide adenine dinucleotide + Propanal -> 2 H+ + Nicotinamide adenine dinucleotide - reduced + Propionate (n-C3:0) | cytosol | - | WP_006237830.1 | -
Arabinose reductase | L-Arabinose + H+ + Nicotinamide adenine dinucleotide phosphate - reduced <-> Nicotinamide adenine dinucleotide phosphate + L Arabinitol | cytosol | 1.1.1.2, 1.1.1.21 | WP_006240663.1 | -
Glyoxalate carboligase | 2 Glyoxylate + H+ -> CO2 + 2 Hydroxy 3 oxopropanoate | cytosol | 4.1.1.47 | WP_006239109.1 | -
2 hydroxy 3 oxopropionate reductase  NAD | (R)-Glycerate + Nicotinamide adenine dinucleotide <-> H+ + Nicotinamide adenine dinucleotide - reduced + 2 Hydroxy 3 oxopropanoate | cytosol | 1.1.1, 1.1.1.60 | WP_006236994.1 | -
Gluconokinase | ATP + D Gluconate -> 6-Phospho-D-gluconate + ADP + H+ | cytosol | 2.7.1.12 | - | -
Methyl cis aconitase | 2-Methylcitrate <-> Methylisocitrate | cytosol | - | - | -
B phosphoglucomutase | Beta D glucose 6 phosphate <-> Beta D Glucose 1 phosphate | cytosol | 5.4.2.6 | - | -
Tartrate decarboxylase | H+ + L-tartrate -> CO2 + (R)-Glycerate | cytosol | 4.1.1.73 | WP_040922209.1 | -

Genes: WP_006237860.1, WP_006237830.1, WP_006240663.1, WP_006239109.1, WP_006236994.1, WP_040922209.1

Subsystem: Carbohydrates and related molecules